Fatty acid beta-oxidation in Sphingobium xenophagum

Class: Lipid metabolism. Proteins placed by automatic annotation (unreviewed entries).

Member: 3-hydroxyacyl-CoA dehydrogenase (EC 1.1.1.35). Genes: MBESOW_P1081 (A0A401IZR0), MBESOW_P1121 (A0A401IZT4)
  a (3S)-3-hydroxyacyl-CoA + NAD(+) = a 3-oxoacyl-CoA + NADH + H(+) [RHEA:22432]
